Biosynthesis of antibiotics in Naumovozyma castellii (part 2 of 2)
Subsystem of Naumovozyma_castellii (Yeast-Species-GEMs, models), a genome-scale metabolic model of Naumovozyma castellii. It holds 276 reactions and 199 genes.

138. citrate synthase (r_0300), EC 2.3.3.1
   acetyl-CoA + H2O + oxaloacetate → citrate + coenzyme A + H+  (mitochondrion)
   Genes: G0VDD3_NAUCC or G0VAN3_NAUCC

139. citrate to cis-aconitate(3-) (r_0302), EC 4.2.1.3
   citrate ⇌ cis-aconitate + H2O  (mitochondrion)
   Genes: G0V6Q4_NAUCC or G0VG80_NAUCC

140. cis-aconitate(3-) to isocitrate (r_0280), EC 4.2.1.3
   cis-aconitate + H2O ⇌ isocitrate  (mitochondrion)
   Genes: G0V6Q4_NAUCC or G0VG80_NAUCC

141. isocitrate dehydrogenase (NAD+) (r_0658), EC 1.1.1.41
   isocitrate + NAD → 2-oxoglutarate + carbon dioxide + NADH  (mitochondrion)
   Genes: G0V9U6_NAUCC and G0VJ56_NAUCC

142. oxoglutarate dehydrogenase (lipoamide) (r_0832), EC 1.2.4.2, 1.8.1.4, 2.3.1.61
   2-oxoglutarate + H+ + lipoamide → carbon dioxide + S(8)-succinyldihydrolipoamide  (mitochondrion)
   Genes: G0VBW9_NAUCC and NCAS0J00500 and G0V9W9_NAUCC

143. oxoglutarate dehydrogenase (dihydrolipoamide S-succinyltransferase) (r_0831), EC 1.2.4.2, 1.8.1.4, 2.3.1.61
   coenzyme A + S(8)-succinyldihydrolipoamide → dihydrolipoamide + succinyl-CoA  (mitochondrion)
   Genes: G0VBW9_NAUCC and NCAS0J00500 and G0V9W9_NAUCC

144. glycine-cleavage complex (lipoamide) (r_0505), EC 1.2.4.2, 1.4.4.2, 1.8.1.4, 2.1.2.10, 2.3.1.61
   dihydrolipoamide + NAD → H+ + lipoamide + NADH  (mitochondrion)
   Genes: (G0V763_NAUCC and G0V801_NAUCC and NCAS0J00500 and G0VEH3_NAUCC) or (G0VBW9_NAUCC and NCAS0J00500 and G0V9W9_NAUCC)

145. glycine-cleavage complex (lipoamide) (r_0504), EC 1.4.4.2, 1.8.1.4, 2.1.2.10
   H+ + L-glycine + lipoamide → carbon dioxide + S(8)-aminomethyldihydrolipoamide  (mitochondrion)
   Genes: G0V763_NAUCC and G0V801_NAUCC and NCAS0J00500 and G0VEH3_NAUCC

146. glycine-cleavage system (lipoamide) (r_0509), EC 1.4.4.2, 1.8.1.4, 2.1.2.10
   S(8)-aminomethyldihydrolipoamide + THF → 5,10-methylenetetrahydrofolate + ammonium + dihydrolipoamide  (mitochondrion)
   Genes: G0V763_NAUCC and G0V801_NAUCC and NCAS0J00500 and G0VEH3_NAUCC

147. glycine hydroxymethyltransferase (r_0503), EC 2.1.2.1
   L-serine + THF ⇌ 5,10-methylenetetrahydrofolate + H2O + L-glycine  (mitochondrion)
   Genes: G0VA89_NAUCC or G0VD09_NAUCC

148. glycine cleavage system (r_0501), EC 1.4.4.2, 1.8.1.4, 2.1.2.10
   L-glycine + NAD + THF → 5,10-methylenetetrahydrofolate + ammonium + carbon dioxide + NADH  (mitochondrion)
   Genes: G0V763_NAUCC and G0V801_NAUCC and NCAS0J00500 and G0VEH3_NAUCC

149. glycine-cleavage complex (lipoylprotein) (r_0506), EC 1.4.4.2, 1.8.1.4, 2.1.2.10
   H+ + L-glycine + lipoylprotein → carbon dioxide + S(8)-aminomethyldihydrolipoylprotein  (mitochondrion)
   Genes: G0V763_NAUCC and G0V801_NAUCC and NCAS0J00500 and G0VEH3_NAUCC

150. glycine-cleavage complex (lipoylprotein) (r_0507), EC 1.4.4.2, 1.8.1.4, 2.1.2.10
   S(8)-aminomethyldihydrolipoylprotein + THF → 5,10-methylenetetrahydrofolate + ammonium + dihydrolipoylprotein  (mitochondrion)
   Genes: G0V763_NAUCC and G0V801_NAUCC and NCAS0J00500 and G0VEH3_NAUCC

151. glycine-cleavage complex (lipoylprotein) (r_0508), EC 1.4.4.2, 1.8.1.4, 2.1.2.10
   dihydrolipoylprotein + NAD → H+ + lipoylprotein + NADH  (mitochondrion)
   Genes: G0V763_NAUCC and G0V801_NAUCC and NCAS0J00500 and G0VEH3_NAUCC

152. succinate-CoA ligase (ADP-forming) (r_1022), EC 6.2.1.5
   ADP + phosphate + succinyl-CoA → ATP + coenzyme A + succinate  (mitochondrion)
   Genes: G0VG31_NAUCC and G0VJ61_NAUCC

153. succinate dehydrogenase (ubiquinone-6) (r_1021), EC 1.3.5.1
   succinate + ubiquinone-6 ⇌ fumarate + ubiquinol-6  (mitochondrion)
   Genes: G0VBS2_NAUCC and G0VGU5_NAUCC and G0V686_NAUCC and G0VDL6_NAUCC

154. fumarase (r_0451), EC 4.2.1.2
   fumarate + H2O ⇌ (S)-malate  (mitochondrion)
   Genes: G0VE52_NAUCC

155. malate dehydrogenase (r_0713), EC 1.1.1.37
   (S)-malate + NAD ⇌ H+ + NADH + oxaloacetate  (mitochondrion)
   Genes: G0VJG3_NAUCC

156. 2-methylcitrate synthase (r_0028), EC 2.3.3.1
   H2O + oxaloacetate + propionyl-CoA → 2-methylcitrate + coenzyme A + H+  (mitochondrion)
   Genes: G0VAN3_NAUCC

157. valine transaminase, mitochondiral (r_1088), EC 2.6.1.42
   2-oxoglutarate + L-valine ⇌ 3-methyl-2-oxobutanoate + L-glutamate  (mitochondrion)
   Genes: G0VL14_NAUCC or G0VL14_NAUCC

158. ornithine transacetylase (r_0818), EC 2.3.1.1, 2.3.1.35
   L-glutamate + N(2)-acetyl-L-ornithine → N-acetyl-L-glutamate + ornithine  (mitochondrion)
   Genes: G0V7C5_NAUCC

159. homocitrate synthase (r_1838), EC 2.3.3.14
   2-oxoglutarate + acetyl-CoA + H2O → coenzyme A + H+ + homocitrate  (mitochondrion)
   Genes: NCAS0E03640 or NCAS0E03640

160. 2-methylcitrate dehydratase (r_0027), EC 4.2.1.36
   homocitrate ⇌ but-1-ene-1,2,4-tricarboxylic acid + H2O  (mitochondrion)
   Genes: G0VBM4_NAUCC

161. homoacontinate hydratase (r_0542), EC 4.2.1.36
   but-1-ene-1,2,4-tricarboxylic acid + H2O ⇌ homoisocitrate  (mitochondrion)
   Genes: G0VBM4_NAUCC or G0V6Q4_NAUCC or G0VG80_NAUCC

162. homoisocitrate dehydrogenase (r_0545), EC 1.1.1.87
   homoisocitrate + NAD → 2-oxoadipic acid + carbon dioxide + H+ + NADH  (mitochondrion)
   Genes: G0V9U2_NAUCC

163. isocitrate dehydrogenase (r_2131), EC 1.1.1.42
   isocitrate + NADP(+) → 2-oxoglutarate + carbon dioxide + NADPH  (mitochondrion)
   Genes: G0V5S1_NAUCC or G0V7I2_NAUCC or G0VHE3_NAUCC

164. aldehyde dehydrogenase (indole-3-acetaldehyde, NADP) (r_0178), EC 1.2.1.5
   H2O + indol-3-ylacetaldehyde + NADP(+) → 2 H+ + indole-3-acetate + NADPH  (mitochondrion)
   Genes: G0VCK2_NAUCC or G0VJM5_NAUCC or G0VFZ0_NAUCC

165. acetolactate synthase (r_0097), EC 2.2.1.6
   H+ + 2 pyruvate → 2-acetyllactic acid + carbon dioxide  (mitochondrion)
   Genes: (G0VDA9_NAUCC and NCAS0F01500) or (G0VDA9_NAUCC and NCAS0A04320) or NCAS0F01500 or NCAS0A04320

166. acetohydroxy acid isomeroreductase (r_0096), EC 1.1.1.86
   2-acetyllactic acid + H+ + NADPH → (R)-2,3-dihydroxy-3-methylbutanoate + NADP(+)  (mitochondrion)
   Genes: G0VKQ6_NAUCC

167. dihydroxy-acid dehydratase (2,3-dihydroxy-3-methylbutanoate) (r_0352), EC 4.2.1.9
   (R)-2,3-dihydroxy-3-methylbutanoate → 3-methyl-2-oxobutanoate + H2O  (mitochondrion)
   Genes: G0VDW5_NAUCC

168. acetyl-CoA C-acyltransferase (palmitoyl-CoA) (r_0100), EC 2.3.1.16
   3-oxooctadecanoyl-CoA + coenzyme A → acetyl-CoA + palmitoyl-CoA  (peroxisome)
   Genes: Naumovozyma_castellii@Seq_3382

169. citrate synthase, peroxisomal (r_0301), EC 2.3.3.16
   acetyl-CoA + H2O + oxaloacetate → citrate + coenzyme A + H+  (peroxisome)
   Genes: G0VDD3_NAUCC

170. acetyl-CoA C-acyltransferase (tetracosanoyl-CoA) (r_0101), EC 2.3.1.16
   3-oxohexacosanoyl-CoA + coenzyme A → acetyl-CoA + tetracosanoyl-CoA  (peroxisome)
   Genes: Naumovozyma_castellii@Seq_3382

171. acetyl-CoA C-acyltransferase (myristoyl-CoA) (r_0102), EC 2.3.1.16
   3-oxopalmitoyl-CoA + coenzyme A → acetyl-CoA + myristoyl-CoA  (peroxisome)
   Genes: Naumovozyma_castellii@Seq_3382

172. acetyl-CoA C-acyltransferase (lauroyl-CoA) (r_0105), EC 2.3.1.16
   3-oxotetradecanoyl-CoA + coenzyme A → acetyl-CoA + lauroyl-CoA  (peroxisome)
   Genes: Naumovozyma_castellii@Seq_3382

173. acetyl-CoA C-acyltransferase (octanoyl-CoA) (r_0106), EC 2.3.1.16
   3-oxodecanoyl-CoA + coenzyme A → acetyl-CoA + octanoyl-CoA  (peroxisome)
   Genes: Naumovozyma_castellii@Seq_3382

174. acetyl-CoA C-acyltransferase (decanoyl-CoA) (r_0107), EC 2.3.1.16
   3-oxolauroyl-CoA + coenzyme A → acetyl-CoA + decanoyl-CoA  (peroxisome)
   Genes: Naumovozyma_castellii@Seq_3382

175. acetyl-CoA synthetase nuclear (r_0114), EC 6.2.1.1
   acetate + ATP + coenzyme A → acetyl-CoA + AMP + diphosphate  (nucleus)
   Genes: G0V773_NAUCC or NCAS0C03040 or NCAS0B03240

176. homocitrate synthase (r_0543), EC 2.3.3.14
   2-oxoglutarate + acetyl-CoA + H2O → coenzyme A + H+ + homocitrate  (nucleus)
   Genes: NCAS0E03640 or NCAS0E03640

177. adenosine monophosphate deaminase (r_0143), EC 3.5.4.6
   AMP + H+ + H2O → ammonium + IMP  (cytoplasm)
   Genes: G0VJB6_NAUCC

178. adenylate kinase (r_0148), EC 2.7.4.3
   AMP + ATP → 2 ADP  (cytoplasm)
   Genes: G0V922_NAUCC or G0VBN2_NAUCC

179. adenylosuccinate lyase (r_0152), EC 4.3.2.2
   adenylo-succinate ⇌ AMP + fumarate  (cytoplasm)
   Genes: G0VKR1_NAUCC

180. argininosuccinate lyase (r_0207), EC 4.3.2.1
   (N(omega)-L-arginino)succinic acid ⇌ fumarate + L-arginine  (cytoplasm)
   Genes: G0V7L2_NAUCC

181. fumarase, cytoplasmic (r_0452), EC 4.2.1.2
   fumarate + H2O ⇌ (S)-malate  (cytoplasm)
   Genes: G0VE52_NAUCC

182. arginase (r_0206), EC 3.5.3.1
   H2O + L-arginine → ornithine + urea  (cytoplasm)
   Genes: G0VCG1_NAUCC

183. ornithine carbamoyltransferase (r_0816), EC 2.1.3.3
   carbamoyl phosphate + ornithine → H+ + L-citrulline + phosphate  (cytoplasm)
   Genes: G0V7Q0_NAUCC

184. argininosuccinate synthase (r_0208), EC 6.3.4.5
   ATP + L-aspartate + L-citrulline ⇌ (N(omega)-L-arginino)succinic acid + AMP + diphosphate + H+  (cytoplasm)
   Genes: NCAS0C03640

185. ornithine decarboxylase (r_0817), EC 4.1.1.17
   H+ + ornithine → carbon dioxide + putrescine  (cytoplasm)
   Genes: G0V5T4_NAUCC

186. mitochondrial alcohol dehydrogenase (r_0165), EC 1.1.1.1
   acetaldehyde + H+ + NADH → ethanol + NAD  (mitochondrion)
   Genes: G0VK69_NAUCC or G0V788_NAUCC or G0VK69_NAUCC

187. aldehyde dehydrogenase (2-methylbutanol, NAD) (r_0167), EC 1.1.1.1
   2-methylbutanal + H+ + NADH → 2-methylbutanol + NAD  (mitochondrion)
   Genes: G0VK69_NAUCC or G0V788_NAUCC or G0VK69_NAUCC

188. aldehyde dehydrogenase (2-phenylethanol, NAD) (r_0169), EC 1.1.1.-, 1.1.1.1, 1.1.1.284
   H+ + NADH + phenylacetaldehyde → 2-phenylethanol + NAD  (cytoplasm)
   Genes: G0V924_NAUCC or G0VK69_NAUCC or G0V788_NAUCC or G0VK69_NAUCC

189. aldehyde dehydrogenase (2-phenylethanol, NAD) (r_0170), EC 1.1.1.1
   H+ + NADH + phenylacetaldehyde → 2-phenylethanol + NAD  (mitochondrion)
   Genes: G0VK69_NAUCC or G0V788_NAUCC or G0VK69_NAUCC

190. aldehyde dehydrogenase (2-phenylethanol, NADP) (r_0171), EC 1.1.1.2
   H+ + NADPH + phenylacetaldehyde → 2-phenylethanol + NADP(+)  (cytoplasm)
   Genes: NCAS0C03020 or NCAS0D01220

191. aldehyde dehydrogenase (acetylaldehyde, NAD) (r_0174), EC 1.2.1.5
   acetaldehyde + H2O + NAD → acetate + 2 H+ + NADH  (mitochondrion)
   Genes: G0VCK2_NAUCC or G0VJM5_NAUCC or G0VFZ0_NAUCC

192. aldehyde dehydrogenase (indole-3-acetaldehyde, NAD) (r_0176), EC 1.2.1.5
   H2O + indol-3-ylacetaldehyde + NAD → 2 H+ + indole-3-acetate + NADH  (mitochondrion)
   Genes: G0VCK2_NAUCC or G0VJM5_NAUCC or G0VFZ0_NAUCC

193. aldehyde dehydrogenase (isoamyl alcohol, NAD) (r_0180), EC 1.1.1.1
   3-methylbutanal + H+ + NADH → isoamylol + NAD  (mitochondrion)
   Genes: G0VK69_NAUCC or G0V788_NAUCC or G0VK69_NAUCC

194. aldehyde dehydrogenase (isobutyl alcohol, NAD) (r_0183), EC 1.1.1.1
   H+ + isobutyraldehyde + NADH → isobutanol + NAD  (mitochondrion)
   Genes: G0VK69_NAUCC or G0V788_NAUCC or G0VK69_NAUCC

195. aldehyde dehydrogenase (tryptophol, NAD) (r_0187), EC 1.1.1.1
   H+ + indol-3-ylacetaldehyde + NADH → NAD + tryptophol  (mitochondrion)
   Genes: G0VK69_NAUCC or G0V788_NAUCC or G0VK69_NAUCC

196. Aminobutyraldehyde dehydrogenase (r_0201), EC 1.2.1.5
   4-aminobutanal + H2O + NAD → gamma-aminobutyrate + 2 H+ + NADH  (mitochondrion)
   Genes: G0VCK2_NAUCC or G0VJM5_NAUCC or G0VFZ0_NAUCC

197. aspartate kinase (r_0215), EC 2.7.2.4
   ATP + L-aspartate → 4-phospho-L-aspartate + ADP  (cytoplasm)
   Genes: G0VFW2_NAUCC

198. aspartate-semialdehyde dehydrogenase (r_0219), EC 1.2.1.11
   4-phospho-L-aspartate + H+ + NADPH → L-aspartate 4-semialdehyde + NADP(+) + phosphate  (cytoplasm)
   Genes: G0VBU8_NAUCC

199. homoserine dehydrogenase (NADH) (r_0546), EC 1.1.1.3
   H+ + L-aspartate 4-semialdehyde + NADH → L-homoserine + NAD  (cytoplasm)
   Genes: G0V6U9_NAUCC

200. homoserine dehydrogenase (NADP) (r_0547), EC 1.1.1.3
   H+ + L-aspartate 4-semialdehyde + NADPH → L-homoserine + NADP(+)  (cytoplasm)
   Genes: G0V6U9_NAUCC

201. C-s24 sterol reductase (r_0244), EC 1.3.1.71
   ergosta-5,7,22,24(28)-tetraen-3beta-ol + H+ + NADPH → ergosterol + NADP(+)  (endoplasmic reticulum)
   Genes: G0V620_NAUCC

202. CAAX farnesyltransferase (r_0249), EC 2.5.1.58
   4-hydroxybenzoate + nonaprenyl diphosphate ⇌ diphosphate + 2 H+ + nonaprenyl 4-hydroxybenzoate  (cytoplasm)
   Genes: G0V9Q0_NAUCC and G0VJH8_NAUCC

203. catalase (r_0255), EC 1.11.1.6
   2 hydrogen peroxide → 2 H2O + oxygen  (cytoplasm)
   Genes: G0VFC3_NAUCC

204. catalase (r_0256), EC 1.11.1.6
   2 hydrogen peroxide → 2 H2O + oxygen  (peroxisome)
   Genes: G0VBK4_NAUCC

205. citrate to cis-aconitate(3-), cytoplasmic (r_0303), EC 4.2.1.3
   citrate ⇌ cis-aconitate + H2O  (cytoplasm)
   Genes: G0V6Q4_NAUCC or G0VG80_NAUCC

206. cis-aconitate(3-) to isocitrate (r_2305), EC 4.2.1.3
   cis-aconitate + H2O ⇌ isocitrate  (cytoplasm)
   Genes: G0V6Q4_NAUCC or G0VG80_NAUCC

207. cysteine synthase (r_0312), EC 2.5.1.47, 2.5.1.49
   hydrogen sulfide + O-acetyl-L-serine → acetate + H+ + L-cysteine  (cytoplasm)
   Genes: G0V6P3_NAUCC

208. formaldehyde dehydrogenase (r_0443), EC 1.1.1.-, 1.1.1.1, 1.1.1.284
   formaldehyde + glutathione + NAD → H+ + NADH + S-formylglutathione  (cytoplasm)
   Genes: G0V924_NAUCC

209. hexokinase (D-fructose:ATP) (r_0533), EC 2.7.1.1
   ATP + D-fructose → ADP + D-fructose 6-phosphate + H+  (cytoplasm)
   Genes: Naumovozyma_castellii@Seq_1985 or G0VF23_NAUCC or G0VHB9_NAUCC

210. hexokinase (D-glucose:ATP) (r_0534), EC 2.7.1.1, 2.7.1.2
   ATP + D-glucose → ADP + D-glucose 6-phosphate + H+  (cytoplasm)
   Genes: Naumovozyma_castellii@Seq_1985 or G0VF23_NAUCC or G0VHB9_NAUCC or G0VAV0_NAUCC or G0V558_NAUCC

211. myo-inositol-1-phosphate synthase (r_0758), EC 5.5.1.4
   D-glucose 6-phosphate → 1D-myo-inositol 1-phosphate  (cytoplasm)
   Genes: G0VKA9_NAUCC

212. phosphoglucomutase (r_0888), EC 5.4.2.2
   D-glucose 6-phosphate ⇌ D-glucose 1-phosphate  (cytoplasm)
   Genes: G0VGL0_NAUCC or G0V6A1_NAUCC

213. UTP-glucose-1-phosphate uridylyltransferase (r_1084), EC 2.7.7.9
   D-glucose 1-phosphate + H+ + UTP ⇌ diphosphate + UDP-D-glucose  (cytoplasm)
   Genes: NCAS0A12570

214. UDPglucose 4-epimerase (r_1070), EC 5.1.3.2, 5.1.3.3
   UDP-D-glucose ⇌ UDP-D-galactose  (cytoplasm)
   Genes: G0VFH1_NAUCC

215. hexokinase (D-mannose:ATP) (r_0535), EC 2.7.1.1
   ATP + D-mannose → ADP + D-mannose 6-phosphate + H+  (cytoplasm)
   Genes: Naumovozyma_castellii@Seq_1985 or G0VF23_NAUCC or G0VHB9_NAUCC

216. phosphomannomutase (r_0902), EC 5.4.2.8
   D-mannose 1-phosphate ⇌ D-mannose 6-phosphate  (cytoplasm)
   Genes: G0VFF5_NAUCC

217. isocitrate dehydrogenase (NADP+), peroxisomal (r_0661), EC 1.1.1.42
   isocitrate + NADP(+) → 2-oxoglutarate + carbon dioxide + NADPH  (peroxisome)
   Genes: G0V5S1_NAUCC or G0V7I2_NAUCC or G0VHE3_NAUCC

218. aspartate transaminase (r_0218), EC 2.6.1.1
   2-oxoglutarate + L-aspartate ⇌ L-glutamate + oxaloacetate  (peroxisome)
   Genes: G0V683_NAUCC

219. tyrosine transaminase (r_1065), EC 2.6.1.1
   3-(4-hydroxyphenyl)pyruvate + L-glutamate → 2-oxoglutarate + L-tyrosine  (peroxisome)
   Genes: G0V683_NAUCC

220. L-erythro-4-hydroxyglutamate:2-oxoglutarate aminotransferase (r_0683), EC 2.6.1.1
   2-oxoglutarate + erythro-4-hydroxy-L-glutamic acid → 4-hydroxy-2-oxoglutarate + L-glutamate  (peroxisome)
   Genes: G0V683_NAUCC

221. malate dehydrogenase, peroxisomal (r_0715), EC 1.1.1.37
   (S)-malate + NAD ⇌ H+ + NADH + oxaloacetate  (peroxisome)
   Genes: G0V668_NAUCC

222. itaconate-CoA ligase (ADP-forming) (r_0668), EC 6.2.1.5
   ATP + coenzyme A + itaconate ⇌ ADP + itaconyl-CoA + phosphate  (mitochondrion)
   Genes: G0VG31_NAUCC and G0VJ61_NAUCC

223. L-allo-threonine aldolase (r_0675), EC 4.1.2.48
   L-allothreonine → acetaldehyde + L-glycine  (cytoplasm)
   Genes: G0V8R2_NAUCC

224. L-hydroxyproline reductase (NADP) (r_0687), EC 1.5.1.2
   1-pyrroline-3-hydroxy-5-carboxylic acid + 2 H+ + NADPH → L-proline + NADP(+)  (cytoplasm)
   Genes: G0V9A6_NAUCC

225. L-threonine deaminase (r_0692), EC 4.3.1.17, 4.3.1.19
   L-threonine → 2-oxobutanoate + ammonium  (cytoplasm)
   Genes: NCAS0A15330 or G0VAW9_NAUCC

226. L-threonine deaminase (r_0693), EC 4.3.1.19
   L-threonine → 2-oxobutanoate + ammonium  (mitochondrion)
   Genes: G0V931_NAUCC

227. 2-aceto-2-hydroxybutanoate synthase (r_0016), EC 2.2.1.6
   2-oxobutanoate + H+ + pyruvate → (S)-2-acetyl-2-hydroxybutanoate + carbon dioxide  (mitochondrion)
   Genes: (G0VDA9_NAUCC and NCAS0F01500) or (G0VDA9_NAUCC and NCAS0A04320) or NCAS0F01500 or NCAS0A04320

228. ketol-acid reductoisomerase (2-aceto-2-hydroxybutanoate) (r_0669), EC 1.1.1.86
   (S)-2-acetyl-2-hydroxybutanoate + H+ + NADPH → (2R,3R)-2,3-dihydroxy-3-methylpentanoate + NADP(+)  (mitochondrion)
   Genes: G0VKQ6_NAUCC

229. dihydroxy-acid dehydratase (2,3-dihydroxy-3-methylpentanoate) (r_0353), EC 4.2.1.9
   (2R,3R)-2,3-dihydroxy-3-methylpentanoate → (S)-3-methyl-2-oxopentanoate + H2O  (mitochondrion)
   Genes: G0VDW5_NAUCC

230. lanosterol synthase (r_0698), EC 5.4.99.7
   (S)-2,3-epoxysqualene → lanosterol  (cytoplasm)
   Genes: G0VIZ6_NAUCC

231. cytochrome P450 lanosterol 14-alpha-demethylase (NADP) (r_0317), EC 1.14.13.70, 1.6.2.4
   2 H+ + lanosterol + 3 NADPH + 3 oxygen → 4,4-dimethyl-5alpha-cholesta-8,14,24-trien-3beta-ol + formate + 4 H2O + 3 NADP(+)  (cytoplasm)
   Genes: (G0VHU9_NAUCC and NCAS0F02460) or (G0VHU9_NAUCC and G0V5F0_NAUCC)

232. C-14 sterol reductase (r_0231), EC 1.3.1.70
   4,4-dimethyl-5alpha-cholesta-8,14,24-trien-3beta-ol + H+ + NADPH → 14-demethyllanosterol + NADP(+)  (cytoplasm)
   Genes: G0VK92_NAUCC

233. C-4 sterol methyl oxidase (4,4-dimethylzymosterol) (r_0241), EC 1.14.13.72
   14-demethyllanosterol + 3 H+ + 3 NADPH + 3 oxygen → 4beta-methylzymosterol-4alpha-carboxylic acid + 4 H2O + 3 NADP(+)  (cytoplasm)
   Genes: NCAS0A02420 or NCAS0A02420

234. C-3 sterol dehydrogenase (4-methylzymosterol) (r_0235), EC 1.1.1.170
   4beta-methylzymosterol-4alpha-carboxylic acid + NAD → 3-dehydro-4-methylzymosterol + carbon dioxide + H+ + NADH  (cytoplasm)
   Genes: G0V6I7_NAUCC

235. C-3 sterol keto reductase (4-methylzymosterol) (r_0236), EC 1.1.1.270
   3-dehydro-4-methylzymosterol + H+ + NADPH → 4alpha-methylzymosterol + NADP(+)  (cytoplasm)
   Genes: G0V9I6_NAUCC

236. C-4 methyl sterol oxidase (r_0238), EC 1.14.13.72
   4alpha-methylzymosterol + H+ + NADPH + oxygen → H2O + NADP(+) + zymosterol intermediate 1a  (cytoplasm)
   Genes: NCAS0A02420 or NCAS0A02420

237. C-4 methyl sterol oxidase (r_0239), EC 1.14.13.72
   H+ + NADPH + oxygen + zymosterol intermediate 1a → 2 H2O + NADP(+) + zymosterol intermediate 1b  (cytoplasm)
   Genes: NCAS0A02420 or NCAS0A02420

238. C-4 methyl sterol oxidase (r_0240), EC 1.14.13.72
   H+ + NADPH + oxygen + zymosterol intermediate 1b → H2O + NADP(+) + zymosterol intermediate 1c  (cytoplasm)
   Genes: NCAS0A02420 or NCAS0A02420

239. nucleoside diphosphate kinase (r_0796), EC 2.7.4.6
   ATP + dADP → ADP + dATP  (cytoplasm)
   Genes: G0VJE4_NAUCC

240. nucleoside diphosphate kinase (r_0797), EC 2.7.4.6
   ATP + dCDP → ADP + dCTP  (cytoplasm)
   Genes: G0VJE4_NAUCC

241. nucleoside diphosphate kinase (r_0798), EC 2.7.4.6
   ATP + dGDP → ADP + dGTP  (cytoplasm)
   Genes: G0VJE4_NAUCC

242. nucleoside diphosphate kinase (r_0799), EC 2.7.4.6
   ATP + dTDP → ADP + dTTP  (cytoplasm)
   Genes: G0VJE4_NAUCC

243. nucleoside diphosphate kinase (r_0800), EC 2.7.4.6
   ATP + GDP → ADP + GTP  (cytoplasm)
   Genes: G0VJE4_NAUCC

244. nucleoside diphosphate kinase (r_0801), EC 2.7.4.6
   ATP + IDP → ADP + ITP  (cytoplasm)
   Genes: G0VJE4_NAUCC

245. nucleoside diphosphate kinase (r_0802), EC 2.7.4.6
   ATP + dIDP ⇌ ADP + dITP  (cytoplasm)
   Genes: G0VJE4_NAUCC

246. nucleoside diphosphate kinase (r_0803), EC 2.7.4.6
   ATP + dUDP ⇌ ADP + dUTP  (cytoplasm)
   Genes: G0VJE4_NAUCC

247. nucleoside-diphosphate kinase (ATP:UDP) (r_0811), EC 2.7.4.6
   ATP + UDP → ADP + UTP  (cytoplasm)
   Genes: G0VJE4_NAUCC

248. UDP-N-acetylglucosamine diphosphorylase (r_1069), EC 2.7.7.23
   H+ + N-acetyl-alpha-D-glucosamine 1-phosphate + UTP ⇌ diphosphate + UDP-N-acetyl-alpha-D-glucosamine  (cytoplasm)
   Genes: G0V9R0_NAUCC

249. phosphoacetylglucosamine mutase (r_0882), EC 5.4.2.3
   N-acetyl-D-glucosamine 6-phosphate ⇌ N-acetyl-alpha-D-glucosamine 1-phosphate  (cytoplasm)
   Genes: G0VG84_NAUCC

250. phosphoribosyl amino imidazolesuccinocarbozamide synthetase (r_0908), EC 6.3.2.6
   ATP + L-aspartate + phosphoribosyl-carboxy-aminoimidazole → 5'-phosphoribosyl-4-(N-succinocarboxamide)-5-aminoimidazole + ADP + H+ + phosphate  (cytoplasm)
   Genes: G0VK20_NAUCC

251. adenylosuccinate lyase (AICAR) (r_0151), EC 4.3.2.2
   5'-phosphoribosyl-4-(N-succinocarboxamide)-5-aminoimidazole → AICAR + fumarate  (cytoplasm)
   Genes: G0VKR1_NAUCC

252. phosphoribosylanthranilate isomerase (r_0913), EC 5.3.1.24
   N-(5-phospho-beta-D-ribosyl)anthranilate → 1-(2-carboxyphenylamino)-1-deoxy-D-ribulose 5-phosphate  (cytoplasm)
   Genes: G0VFE4_NAUCC

253. indole-3-glycerol-phosphate synthase (r_0566), EC 4.1.1.48, 4.1.3.27
   1-(2-carboxyphenylamino)-1-deoxy-D-ribulose 5-phosphate + H+ → 1-C-(indol-3-yl)glycerol 3-phosphate + carbon dioxide + H2O  (cytoplasm)
   Genes: G0VHD7_NAUCC

254. proline oxidase (NAD) (r_0940), EC 1.5.5.2
   FAD + L-proline → 1-pyrroline-5-carboxylate + FADH2  (mitochondrion)
   Genes: G0VCU5_NAUCC

255. pyrroline-5-carboxylate reductase (r_0957), EC 1.5.1.2
   1-pyrroline-5-carboxylate + 2 H+ + NADPH → L-proline + NADP(+)  (cytoplasm)
   Genes: G0V9A6_NAUCC

256. pyruvate dehydrogenase (r_0961), EC 1.2.4.1, 1.8.1.4, 2.3.1.12
   coenzyme A + NAD + pyruvate → acetyl-CoA + carbon dioxide + NADH  (mitochondrion)
   Genes: G0VIX5_NAUCC and G0V9G1_NAUCC and NCAS0J00500 and G0V725_NAUCC and G0VIE2_NAUCC

257. squalene epoxidase (NAD) (r_1010), EC 1.14.14.17
   H+ + NADH + oxygen + squalene → (S)-2,3-epoxysqualene + H2O + NAD  (endoplasmic reticulum)
   Genes: G0V703_NAUCC

258. squalene epoxidase (NADP) (r_1011), EC 1.14.14.17
   H+ + NADPH + oxygen + squalene → (S)-2,3-epoxysqualene + H2O + NADP(+)  (endoplasmic reticulum)
   Genes: G0V703_NAUCC

259. sulfate adenylyltransferase (r_1025), EC 2.7.7.4
   ATP + H+ + sulphate → 5'-adenylyl sulfate + diphosphate  (cytoplasm)
   Genes: G0VDX4_NAUCC

260. tetrahydrofolate aminomethyltransferase (r_1030), EC 1.4.4.2, 1.8.1.4, 2.1.2.10
   5,10-methenyl-THF + H2O → 5-formyltetrahydrofolic acid + H+  (mitochondrion)
   Genes: G0V763_NAUCC and G0V801_NAUCC and NCAS0J00500 and G0VEH3_NAUCC

261. threonine aldolase (r_1040), EC 4.1.2.48
   L-threonine → acetaldehyde + L-glycine  (cytoplasm)
   Genes: G0V8R2_NAUCC

262. 3-oxoacyl-ACP reductase (3-hydroxybutanoyl-ACP) (r_2145), EC 1.1.1.100
   H+ + NADPH + acetoacetyl-ACP → NADP(+) + 3-hydroxybutanoyl-ACP  (mitochondrion)
   Genes: G0VJC7_NAUCC

263. 3-oxoacyl-ACP reductase (3-hydroxyhexanoyl-ACP) (r_2146), EC 1.1.1.100
   H+ + NADPH + 3-oxo-hexanoyl-ACP → NADP(+) + 3-hydroxyhexanoyl-ACP  (mitochondrion)
   Genes: G0VJC7_NAUCC

264. 3-oxoacyl-ACP reductase (3-hydroxyoctanoyl-ACP) (r_2147), EC 1.1.1.100
   H+ + NADPH + 3-oxo-octanoyl-ACP → NADP(+) + 3-hydroxyoctanoyl-ACP  (mitochondrion)
   Genes: G0VJC7_NAUCC

265. acetyl-CoA C-acyltransferase (acetyl-CoA) (r_2283), EC 2.3.1.16
   coenzyme A + acetoacetyl-CoA → 2 acetyl-CoA  (peroxisome)
   Genes: Naumovozyma_castellii@Seq_3382

266. acetyl-CoA C-acyltransferase (butanoyl-CoA) (r_2284), EC 2.3.1.16
   coenzyme A + 3-oxohexanoyl-CoA → acetyl-CoA + butanoyl-CoA  (peroxisome)
   Genes: Naumovozyma_castellii@Seq_3382

267. acetyl-CoA C-acyltransferase (hexanoyl-CoA) (r_2285), EC 2.3.1.16
   coenzyme A + 3-oxooctanoyl-CoA → acetyl-CoA + hexanoyl-CoA  (peroxisome)
   Genes: Naumovozyma_castellii@Seq_3382

268. acetyl-CoA C-acyltransferase (stearoyl-CoA) (r_2286), EC 2.3.1.16
   coenzyme A + 3-oxoicosanoyl-CoA → acetyl-CoA + stearoyl-CoA  (peroxisome)
   Genes: Naumovozyma_castellii@Seq_3382

269. acetyl-CoA C-acyltransferase (icosanoyl-CoA) (r_2287), EC 2.3.1.16
   coenzyme A + 3-oxodocosanoyl-CoA → acetyl-CoA + icosanoyl-CoA  (peroxisome)
   Genes: Naumovozyma_castellii@Seq_3382

270. acetyl-CoA C-acyltransferase (docosanoyl-CoA) (r_2288), EC 2.3.1.16
   coenzyme A + 3-oxotetracosanoyl-CoA → acetyl-CoA + docosanoyl-CoA  (peroxisome)
   Genes: Naumovozyma_castellii@Seq_3382

271. acetyl-CoA C-acyltransferase (cis-tetradec-7-enoyl-CoA) (r_2289), EC 2.3.1.16
   coenzyme A + 3-oxo-cis-hexadec-9-enoyl-CoA → acetyl-CoA + cis-tetradec-7-enoyl-CoA  (peroxisome)
   Genes: Naumovozyma_castellii@Seq_3382

272. acetyl-CoA C-acyltransferase (cis-dodec-5-enoyl-CoA) (r_2290), EC 2.3.1.16
   coenzyme A + 3-oxo-cis-tetradec-7-enoyl-CoA → acetyl-CoA + cis-dodec-5-enoyl-CoA  (peroxisome)
   Genes: Naumovozyma_castellii@Seq_3382

273. acetyl-CoA C-acyltransferase (cis-dec-3-enoyl-CoA) (r_2291), EC 2.3.1.16
   coenzyme A + 3-oxo-cis-dodec-5-enoyl-CoA → acetyl-CoA + cis-dec-3-enoyl-CoA  (peroxisome)
   Genes: Naumovozyma_castellii@Seq_3382

274. acetyl-CoA C-acyltransferase (cis-hexadec-7-enoyl-CoA) (r_2292), EC 2.3.1.16
   coenzyme A + 3-oxo-cis-octadec-9-enoyl-CoA → acetyl-CoA + cis-hexadec-7-enoyl-CoA  (peroxisome)
   Genes: Naumovozyma_castellii@Seq_3382

275. acetyl-CoA C-acyltransferase (cis-tetradec-5-enoyl-CoA) (r_2293), EC 2.3.1.16
   coenzyme A + 3-oxo-cis-hexadec-7-enoyl-CoA → acetyl-CoA + cis-tetradec-5-enoyl-CoA  (peroxisome)
   Genes: Naumovozyma_castellii@Seq_3382

276. acetyl-CoA C-acyltransferase (cis-dodec-3-enoyl-CoA) (r_2294), EC 2.3.1.16
   coenzyme A + 3-oxo-cis-tetradec-5-enoyl-CoA → acetyl-CoA + cis-dodec-3-enoyl-CoA  (peroxisome)
   Genes: Naumovozyma_castellii@Seq_3382